One subsystem of EMBL GEMs Hyphomicrobium denitrificans ATCC 51888, a genome-scale metabolic model of Hyphomicrobium denitrificans ATCC 51888: 23 reactions and 27 genes.
The model file names no subsystems; reactions are grouped by the subsystem or pathway that their identifiers have in BiGG, VMH, KEGG or MetaCyc, so a group may be only a fragment of its pathway.

reaction | equation | compartment | EC | gene rule | PMID
Cytochrome oxidase bd (ubiquinol-8: 2 protons) (periplasm) | 2 H+ [cytosol] + 0.5 O2 [cytosol] + Ubiquinol-8 [cytosol] → H2O [cytosol] + Ubiquinone-8 [cytosol] + 2 H+ [periplasm] | several | - | WP_013217098.1 and WP_013217099.1 | -
Glycerol-3-phosphate dehydrogenase (ubiquinone-8) | Glycerol 3-phosphate + Ubiquinone-8 → Dihydroxyacetone phosphate + Ubiquinol-8 | cytosol | - | WP_013217467.1 | -
Glucose dehydrogenase (ubiquinone-8 as acceptor) (periplasm) | Ubiquinone-8 [cytosol] + D-Glucose [periplasm] + H2O [periplasm] → Ubiquinol-8 [cytosol] + D-Gluconate [periplasm] + H+ [periplasm] | several | - | WP_013215008.1 | -
L-Lactate dehydrogenase (ubiquinone) | L-Lactate + Ubiquinone-8 → Pyruvate + Ubiquinol-8 | cytosol | 1.1.2.3 | WP_041921960.1 | -
NADH dehydrogenase (ubiquinone-8 ) | H+ + Nicotinamide adenine dinucleotide - reduced + Ubiquinone-8 → Nicotinamide adenine dinucleotide + Ubiquinol-8 | cytosol | - | WP_013214416.1 or WP_013214753.1 | -
NADPH Quinone Reductase (Ubiquinone-8) | H+ + Nicotinamide adenine dinucleotide phosphate - reduced + Ubiquinone-8 → Nicotinamide adenine dinucleotide phosphate + Ubiquinol-8 | cytosol | - | WP_013214687.1 | -
NAD transhydrogenase | Nicotinamide adenine dinucleotide + Nicotinamide adenine dinucleotide phosphate - reduced → Nicotinamide adenine dinucleotide - reduced + Nicotinamide adenine dinucleotide phosphate | cytosol | 1.6.1.3 | WP_013216584.1 and WP_013216587.1 | -
Nitrate reductase (Ubiquinol-8) | 2 H+ [cytosol] + Nitrate [cytosol] + Ubiquinol-8 [cytosol] → H2O [cytosol] + Nitrite [cytosol] + Ubiquinone-8 [cytosol] + 2 H+ [extracellular space] | several | - | WP_013214955.1 and WP_013214956.1 and WP_013214957.1 and WP_013214958.1 | -
Nitrite Reductase (NADH) | 5 H+ + 3 Nicotinamide adenine dinucleotide - reduced + Nitrite → 2 H2O + 3 Nicotinamide adenine dinucleotide + Ammonium | cytosol | 1.7.1.4 | WP_013216905.1 and WP_013216906.1 | -
Nitrate reductase (Ubiquinol-8) (periplasm) | 2 H+ [cytosol] + Nitrate [cytosol] + Ubiquinol-8 [cytosol] → H2O [cytosol] + Nitrite [cytosol] + Ubiquinone-8 [cytosol] + 2 H+ [periplasm] | several | - | WP_013214955.1 and WP_013214956.1 and WP_013214957.1 and WP_013214958.1 | -
QRr | H+ + Nicotinamide adenine dinucleotide phosphate - reduced + Ubiquinone → Nicotinamide adenine dinucleotide phosphate + Ubiquinol | cytosol | - | WP_081446259.1 | -
NAD(P) transhydrogenase | Nicotinamide adenine dinucleotide - reduced [cytosol] + Nicotinamide adenine dinucleotide phosphate [cytosol] + 2 H+ [extracellular space] → 2 H+ [cytosol] + Nicotinamide adenine dinucleotide [cytosol] + Nicotinamide adenine dinucleotide phosphate - reduced [cytosol] | several | 1.6.1.1 | WP_013216584.1 and WP_013216587.1 | -
NAD(P) transhydrogenase (periplasm) | Nicotinamide adenine dinucleotide - reduced [cytosol] + Nicotinamide adenine dinucleotide phosphate [cytosol] + 2 H+ [periplasm] → 2 H+ [cytosol] + Nicotinamide adenine dinucleotide [cytosol] + Nicotinamide adenine dinucleotide phosphate - reduced [cytosol] | several | 1.6.1.1 | WP_013216584.1 and WP_013216587.1 | -
Thioredoxin reductase (NADPH) | H+ + Nicotinamide adenine dinucleotide phosphate - reduced + Oxidized thioredoxin → Nicotinamide adenine dinucleotide phosphate + Reduced thioredoxin | cytosol | 1.8.1.9 | WP_013214080.1 or WP_013215599.1 or WP_013217323.1 or (WP_013216267.1 and WP_013217323.1) or (WP_013217323.1 and WP_013217419.1) | -
CYO1a | 2 H+ [cytosol] + 2 Ferricytochrome c [cytosol] + Ubiquinol [cytosol] → 2 H+ [extracellular space] + 2 Ferrocytochrome c C42H53FeN8O6S2 [cytosol] + Ubiquinone [cytosol] | several | - | - | -
CYO1b | 0.5 O2 + 2 Ferrocytochrome c C42H53FeN8O6S2 → H2O + 2 Ferricytochrome c | cytosol | - | WP_013216858.1 and WP_013216859.1 and WP_013216862.1 and WP_013216863.1 | -
Dimethyl sulfoxide reductase (Demethylmenaquinol 8) | 2-Demethylmenaquinol 8 [cytosol] + Dimethyl sulfoxide [extracellular space] → 2-Demethylmenaquinone 8 [cytosol] + Dimethyl sulfide [extracellular space] + H2O [extracellular space] | several | - | - | -
NADH dehydrogenase (demethylmenaquinone-8 & 0 protons) | 2-Demethylmenaquinone 8 + H+ + Nicotinamide adenine dinucleotide - reduced → 2-Demethylmenaquinol 8 + Nicotinamide adenine dinucleotide | cytosol | - | WP_013214753.1 | -
L-Lactate dehydrogenase (menaquinone) | L-Lactate + Menaquinone 8 → Menaquinol 8 + Pyruvate | cytosol | 1.1.2.3 | WP_041921960.1 | -
Nitrate reductase (Menaquinol-8) | 2 H+ [cytosol] + Menaquinol 8 [cytosol] + Nitrate [cytosol] → H2O [cytosol] + Menaquinone 8 [cytosol] + Nitrite [cytosol] + 2 H+ [extracellular space] | several | - | WP_013214955.1 and WP_013214956.1 and WP_013214957.1 and WP_013214958.1 | -
NADH dehydrogenase (menaquinone-8 & 0 protons) | H+ + Menaquinone 8 + Nicotinamide adenine dinucleotide - reduced → Menaquinol 8 + Nicotinamide adenine dinucleotide | cytosol | - | WP_013214753.1 or WP_013216999.1 | -
Nitrate reductase (Menaquinol-8) (periplasm) | 2 H+ [cytosol] + Menaquinol 8 [cytosol] + Nitrate [cytosol] → H2O [cytosol] + Menaquinone 8 [cytosol] + Nitrite [cytosol] + 2 H+ [periplasm] | several | - | WP_013214955.1 and WP_013214956.1 and WP_013214957.1 and WP_013214958.1 | -
NADPH Quinone Reductase (Menaquinone-8) | H+ + Menaquinone 8 + Nicotinamide adenine dinucleotide phosphate - reduced → Menaquinol 8 + Nicotinamide adenine dinucleotide phosphate | cytosol | - | WP_013216999.1 | -

Genes: WP_013216858.1, WP_013216859.1, WP_013216862.1, WP_013216863.1, WP_013217098.1, WP_013217099.1, WP_013217467.1, WP_013215008.1, WP_041921960.1, WP_013214753.1, WP_013216999.1, WP_013214416.1, WP_013214687.1, WP_013216584.1, WP_013216587.1, WP_013214955.1, WP_013214956.1, WP_013214957.1, WP_013214958.1, WP_013216905.1, WP_013216906.1, WP_081446259.1, WP_013214080.1, WP_013215599.1, WP_013217323.1, WP_013216267.1, WP_013217419.1

Subsystem: Oxidative Phosphorylation